RNA biosynthesis > RNA polymerase II-dependent transcription > transcription co-activation > MEDIATOR complex > middle module
Lupinus albus, MapMan bin assignment (PLAZA 5.0)

Identifier: 15.3.4.4.2
Parent bin: RNA biosynthesis > RNA polymerase II-dependent transcription > transcription co-activation > MEDIATOR complex
Child terms with annotated genes: RNA biosynthesis > RNA polymerase II-dependent transcription > transcription co-activation > MEDIATOR complex > middle module > component MED4 (1); RNA biosynthesis > RNA polymerase II-dependent transcription > transcription co-activation > MEDIATOR complex > middle module > component MED7 (2); RNA biosynthesis > RNA polymerase II-dependent transcription > transcription co-activation > MEDIATOR complex > middle module > component MED9 (1); RNA biosynthesis > RNA polymerase II-dependent transcription > transcription co-activation > MEDIATOR complex > middle module > component MED10 (2); RNA biosynthesis > RNA polymerase II-dependent transcription > transcription co-activation > MEDIATOR complex > middle module > component MED21 (1); RNA biosynthesis > RNA polymerase II-dependent transcription > transcription co-activation > MEDIATOR complex > middle module > component MED31 (1)

RNA biosynthesis > RNA polymerase II-dependent transcription > transcription co-activation > MEDIATOR complex > middle module > component MED4 (1):
- Lalb_Chr05g0229841

RNA biosynthesis > RNA polymerase II-dependent transcription > transcription co-activation > MEDIATOR complex > middle module > component MED7 (2):
Lalb_Chr19g0125421, Lalb_Chr23g0277751

RNA biosynthesis > RNA polymerase II-dependent transcription > transcription co-activation > MEDIATOR complex > middle module > component MED9 (1):
- Lalb_Chr25g0280741

RNA biosynthesis > RNA polymerase II-dependent transcription > transcription co-activation > MEDIATOR complex > middle module > component MED10 (2):
Lalb_Chr13g0294931, Lalb_Chr12g0205381

RNA biosynthesis > RNA polymerase II-dependent transcription > transcription co-activation > MEDIATOR complex > middle module > component MED21 (1):
- Lalb_Chr17g0338691

RNA biosynthesis > RNA polymerase II-dependent transcription > transcription co-activation > MEDIATOR complex > middle module > component MED31 (1):
Lalb_Chr24g0402981
